One subsystem of AGORA2 Fusobacterium necrogenes NCTC10723, a genome-scale metabolic model of Fusobacterium necrogenes NCTC10723, version 2.01: 134 reactions and 15 genes (part 2 of 2).

69. anteisopentadecanoyl-phosphatidate cytidylyltransferase, EC 2.7.7.41
   CTP + proton + 1,2-dianteisopentadecanoyl-sn-glycerol 3-phosphate (12-methyl-tetradecanoyl, anteiso-C15) -> CDP-1,2-dianteisopentadecanoylglycerol (12-methyl-tetradecanoyl, anteiso-C15) + Diphosphate  (cytosol)
   Genes: Fusobacterium_necrogenes_NCTC10723__.RAST.CDS.1487

70. anteisopentadecanoyl-CDPdiacylglycerolsn-glycerol-3-phosphate 3-phosphatidyltransferase, EC 2.7.8.5
   CDP-1,2-dianteisopentadecanoylglycerol (12-methyl-tetradecanoyl, anteiso-C15) + Glycerol 3-phosphate -> CMP + proton + Phosphatidylglycerophosphate (12-methyl-tetradecanoyl, anteiso-C15)  (cytosol)
   Genes: Fusobacterium_necrogenes_NCTC10723__.RAST.CDS.936 or Fusobacterium_necrogenes_NCTC10723__.RAST.CDS.873

71. anteisopentadecanoyl-Phosphatidylglycerophosphate phosphohydrolase, EC 3.1.3.27
   Water + Phosphatidylglycerophosphate (12-methyl-tetradecanoyl, anteiso-C15) -> Phosphatidylglycerol (12-methyl-tetradecanoyl, anteiso-C15) + hydrogenphosphate  (cytosol)
   Genes: Fusobacterium_necrogenes_NCTC10723__.RAST.CDS.321

72. anteisopentadecanoyl-CDPdiacylglycerol-serine O-phosphatidyltransferase, EC 2.7.8.8
   CDP-1,2-dianteisopentadecanoylglycerol (12-methyl-tetradecanoyl, anteiso-C15) + L-serine -> CMP + proton + Phosphatidylserine (12-methyl-tetradecanoyl, anteiso-C15)  (cytosol)
   Genes: Fusobacterium_necrogenes_NCTC10723__.RAST.CDS.1087

73. anteisopentadecanoyl-phosphatidylserine decarboxylase, EC 4.1.1.65
   proton + Phosphatidylserine (12-methyl-tetradecanoyl, anteiso-C15) -> Carbon dioxide + Phosphatidylethanolamine (12-methyl-tetradecanoyl, anteiso-C15)  (cytosol)
   Genes: Fusobacterium_necrogenes_NCTC10723__.RAST.CDS.980

74. anteisopentadecanoyl-glycerol-3-phosphate O-acyltransferase, EC 2.3.1.15
   fa4coa,Anteiso-C15:0 CoA Anteisopentadecanoyl-CoA + Glycerol 3-phosphate + proton -> 1-anteisopentadecanoyl-sn-glycerol 3-phosphate (12-methyl-tetradecanoyl, anteiso-C15) + Coenzyme A  (cytosol)
   Genes: Fusobacterium_necrogenes_NCTC10723__.RAST.CDS.941 and Fusobacterium_necrogenes_NCTC10723__.RAST.CDS.88

75. anteisoheptadecanoyl-1-acylglycerol-3-phosphate O-acyltransferase, EC 2.3.1.51
   1-anteisoheptadecanoyl-sn-glycerol 3-phosphate (14-methyl-hexadecanoyl, anteiso-C17) + fa12coa,Anteiso-C17:0 CoA Anteisoheptadecanoyl-CoA -> Coenzyme A + 1,2-dianteisoheptadecanoyl-sn-glycerol 3-phosphate (14-methyl-hexadecanoyl, anteiso-C17)  (cytosol)
   Genes: Fusobacterium_necrogenes_NCTC10723__.RAST.CDS.1686

76. anteisoheptadecanoyl-phosphatidate cytidylyltransferase, EC 2.7.7.41
   CTP + proton + 1,2-dianteisoheptadecanoyl-sn-glycerol 3-phosphate (14-methyl-hexadecanoyl, anteiso-C17) -> CDP-1,2-dianteisoheptadecanoylglycerol (14-methyl-hexadecanoyl, anteiso-C17) + Diphosphate  (cytosol)
   Genes: Fusobacterium_necrogenes_NCTC10723__.RAST.CDS.1487

77. anteisoheptadecanoyl-CDPdiacylglycerolsn-glycerol-3-phosphate 3-phosphatidyltransferase, EC 2.7.8.5
   CDP-1,2-dianteisoheptadecanoylglycerol (14-methyl-hexadecanoyl, anteiso-C17) + Glycerol 3-phosphate -> CMP + proton + Phosphatidylglycerophosphate (14-methyl-hexadecanoyl, anteiso-C17)  (cytosol)
   Genes: Fusobacterium_necrogenes_NCTC10723__.RAST.CDS.936 or Fusobacterium_necrogenes_NCTC10723__.RAST.CDS.873

78. anteisoheptadecanoyl-Phosphatidylglycerophosphate phosphohydrolase, EC 3.1.3.27
   Water + Phosphatidylglycerophosphate (14-methyl-hexadecanoyl, anteiso-C17) -> Phosphatidylglycerol (14-methyl-hexadecanoyl, anteiso-C17) + hydrogenphosphate  (cytosol)
   Genes: Fusobacterium_necrogenes_NCTC10723__.RAST.CDS.321

79. anteisoheptadecanoyl-CDPdiacylglycerol-serine O-phosphatidyltransferase, EC 2.7.8.8
   CDP-1,2-dianteisoheptadecanoylglycerol (14-methyl-hexadecanoyl, anteiso-C17) + L-serine -> CMP + proton + Phosphatidylserine (14-methyl-hexadecanoyl, anteiso-C17)  (cytosol)
   Genes: Fusobacterium_necrogenes_NCTC10723__.RAST.CDS.1087

80. anteisoheptadecanoyl-phosphatidylserine decarboxylase, EC 4.1.1.65
   proton + Phosphatidylserine (14-methyl-hexadecanoyl, anteiso-C17) -> Carbon dioxide + Phosphatidylethanolamine (14-methyl-hexadecanoyl, anteiso-C17)  (cytosol)
   Genes: Fusobacterium_necrogenes_NCTC10723__.RAST.CDS.980

81. anteisoheptadecanoyl-glycerol-3-phosphate O-acyltransferase, EC 2.3.1.15
   fa12coa,Anteiso-C17:0 CoA Anteisoheptadecanoyl-CoA + Glycerol 3-phosphate -> 1-anteisoheptadecanoyl-sn-glycerol 3-phosphate (14-methyl-hexadecanoyl, anteiso-C17) + Coenzyme A  (cytosol)
   Genes: Fusobacterium_necrogenes_NCTC10723__.RAST.CDS.88 and Fusobacterium_necrogenes_NCTC10723__.RAST.CDS.941

82. apolipoprotein N acyl transferase, EC 2.3.1.-
   Acetyl-CoA + Water + 2,3,4,5-Tetrahydrodipicolinate <-> N Acetyl L 2 amino 6 oxopimelate + Coenzyme A  (cytosol)
   Genes: Fusobacterium_necrogenes_NCTC10723__.RAST.CDS.402

83. diacylglycerol kinase (n-C12:0), EC 2.7.1.107
   1,2-Diacyl-sn-glycerol (didodecanoyl, n-C12:0) + ATP -> ADP + proton + 1,2-didodecanoyl-sn-glycerol 3-phosphate  (cytosol)
   Genes: Fusobacterium_necrogenes_NCTC10723__.RAST.CDS.1042

84. CDP-diacylglycerol synthetase (n-C12:0), EC 2.7.7.41
   CTP + proton + 1,2-didodecanoyl-sn-glycerol 3-phosphate -> CDP-1,2-didodecanoylglycerol + Diphosphate  (cytosol)
   Genes: Fusobacterium_necrogenes_NCTC10723__.RAST.CDS.1487

85. Phosphatidylglycerol synthase (n-C12:0), EC 2.7.8.5
   CDP-1,2-didodecanoylglycerol + Glycerol 3-phosphate -> CMP + proton + Phosphatidylglycerophosphate (didodecanoyl, n-C12:0)  (cytosol)
   Genes: Fusobacterium_necrogenes_NCTC10723__.RAST.CDS.936 or Fusobacterium_necrogenes_NCTC10723__.RAST.CDS.873

86. phosphatidylglycerol phosphate phosphatase (n-C14:0), EC 3.1.3.27
   Water + Phosphatidylglycerophosphate (didodecanoyl, n-C12:0) -> Phosphatidylglycerol (didodecanoyl, n-C12:0) + hydrogenphosphate  (cytosol)
   Genes: Fusobacterium_necrogenes_NCTC10723__.RAST.CDS.321

87. Phosphatidylserine syntase (n-C12:0), EC 2.7.8.8
   CDP-1,2-didodecanoylglycerol + L-serine -> CMP + proton + phosphatidylserine (didodecanoyl, n-C12:0)  (cytosol)
   Genes: Fusobacterium_necrogenes_NCTC10723__.RAST.CDS.1087

88. Phosphatidylserine decarboxylase (n-C12:0), EC 4.1.1.65
   proton + phosphatidylserine (didodecanoyl, n-C12:0) -> Carbon dioxide + phosphatidylethanolamine (didodecanoyl, n-C12:0)  (cytosol)
   Genes: Fusobacterium_necrogenes_NCTC10723__.RAST.CDS.980

89. diacylglycerol kinase (n-C14:0), EC 2.7.1.107
   1,2-Diacyl-sn-glycerol (ditetradecanoyl, n-C14:0) + ATP -> ADP + proton + 1,2-ditetradecanoyl-sn-glycerol 3-phosphate  (cytosol)
   Genes: Fusobacterium_necrogenes_NCTC10723__.RAST.CDS.1042

90. diacylglycerol kinase (n-C14:1), EC 2.7.1.107
   1,2-Diacyl-sn-glycerol (ditetradec-7-enoyl, n-C14:1) + ATP -> ADP + proton + 1,2-ditetradec-7-enoyl-sn-glycerol 3-phosphate  (cytosol)
   Genes: Fusobacterium_necrogenes_NCTC10723__.RAST.CDS.1042

91. CDP-diacylglycerol synthetase (n-C14:1), EC 2.7.7.41
   CTP + proton + 1,2-ditetradec-7-enoyl-sn-glycerol 3-phosphate -> CDP-1,2-ditetradec-7-enoylglycerol + Diphosphate  (cytosol)
   Genes: Fusobacterium_necrogenes_NCTC10723__.RAST.CDS.1487

92. Phosphatidylglycerol synthase (n-C14:1), EC 2.7.8.5
   CDP-1,2-ditetradec-7-enoylglycerol + Glycerol 3-phosphate -> CMP + proton + Phosphatidylglycerophosphate (ditetradec-7-enoyl, n-C14:1)  (cytosol)
   Genes: Fusobacterium_necrogenes_NCTC10723__.RAST.CDS.873 or Fusobacterium_necrogenes_NCTC10723__.RAST.CDS.936

93. phosphatidylglycerol phosphate phosphatase (n-C14:1), EC 3.1.3.27
   Water + Phosphatidylglycerophosphate (ditetradec-7-enoyl, n-C14:1) -> Phosphatidylglycerol (ditetradec-7-enoyl, n-C14:1) + hydrogenphosphate  (cytosol)
   Genes: Fusobacterium_necrogenes_NCTC10723__.RAST.CDS.321

94. Phosphatidylserine syntase (n-C14:1), EC 2.7.8.8
   CDP-1,2-ditetradec-7-enoylglycerol + L-serine -> CMP + proton + phosphatidylserine (ditetradec-7-enoyl, n-C14:1)  (cytosol)
   Genes: Fusobacterium_necrogenes_NCTC10723__.RAST.CDS.1087

95. Phosphatidylserine decarboxylase (n-C14:1), EC 4.1.1.65
   proton + phosphatidylserine (ditetradec-7-enoyl, n-C14:1) -> Carbon dioxide + phosphatidylethanolamine (ditetradec-7-enoyl, n-C14:1)  (cytosol)
   Genes: Fusobacterium_necrogenes_NCTC10723__.RAST.CDS.980

96. diacylglycerol kinase (n-C16:0), EC 2.7.1.107
   1,2-Diacyl-sn-glycerol (dihexadecanoyl, n-C16:0) + ATP -> ADP + proton + 1,2-dihexadecanoyl-sn-glycerol 3-phosphate  (cytosol)
   Genes: Fusobacterium_necrogenes_NCTC10723__.RAST.CDS.1042

97. diacylglycerol kinase (n-C16:1), EC 2.7.1.107
   1,2-Diacyl-sn-glycerol (dihexadec-9-enoyl, n-C16:1) + ATP -> ADP + proton + 1,2-dihexadec-9-enoyl-sn-glycerol 3-phosphate  (cytosol)
   Genes: Fusobacterium_necrogenes_NCTC10723__.RAST.CDS.1042

98. CDP-diacylglycerol synthetase (n-C16:1), EC 2.7.7.41
   CTP + proton + 1,2-dihexadec-9-enoyl-sn-glycerol 3-phosphate -> CDP-1,2-dihexadec-9-enoylglycerol + Diphosphate  (cytosol)
   Genes: Fusobacterium_necrogenes_NCTC10723__.RAST.CDS.1487

99. Phosphatidylglycerol synthase (n-C16:1), EC 2.7.8.5
   CDP-1,2-dihexadec-9-enoylglycerol + Glycerol 3-phosphate -> CMP + proton + Phosphatidylglycerophosphate (dihexadec-9-enoyl, n-C16:1)  (cytosol)
   Genes: Fusobacterium_necrogenes_NCTC10723__.RAST.CDS.873 or Fusobacterium_necrogenes_NCTC10723__.RAST.CDS.936

100. phosphatidylglycerol phosphate phosphatase (n-C16:1), EC 3.1.3.27
   Water + Phosphatidylglycerophosphate (dihexadec-9-enoyl, n-C16:1) -> Phosphatidylglycerol (dihexadec-9-enoyl, n-C16:1) + hydrogenphosphate  (cytosol)
   Genes: Fusobacterium_necrogenes_NCTC10723__.RAST.CDS.321

101. Phosphatidylserine syntase (n-C16:1), EC 2.7.8.8
   CDP-1,2-dihexadec-9-enoylglycerol + L-serine -> CMP + proton + phosphatidylserine (dihexadec-9-enoyl, n-C16:1)  (cytosol)
   Genes: Fusobacterium_necrogenes_NCTC10723__.RAST.CDS.1087

102. Phosphatidylserine decarboxylase (n-C16:1), EC 4.1.1.65
   proton + phosphatidylserine (dihexadec-9-enoyl, n-C16:1) -> Carbon dioxide + phosphatidylethanolamine (dihexadec-9enoyl, n-C16:1)  (cytosol)
   Genes: Fusobacterium_necrogenes_NCTC10723__.RAST.CDS.980

103. diacylglycerol kinase (n-C18:0), EC 2.7.1.107
   1,2-Diacyl-sn-glycerol (dioctadecanoyl, n-C18:0) + ATP -> ADP + proton + 1,2-dioctadecanoyl-sn-glycerol 3-phosphate  (cytosol)
   Genes: Fusobacterium_necrogenes_NCTC10723__.RAST.CDS.1042

104. diacylglycerol kinase (n-C18:1), EC 2.7.1.107
   1,2-Diacyl-sn-glycerol (dioctadec-11-enoyl, n-C18:1) + ATP -> ADP + proton + 1,2-dioctadec-11-enoyl-sn-glycerol 3-phosphate  (cytosol)
   Genes: Fusobacterium_necrogenes_NCTC10723__.RAST.CDS.1042

105. CDP-diacylglycerol synthetase (n-C18:1), EC 2.7.7.41
   CTP + proton + 1,2-dioctadec-11-enoyl-sn-glycerol 3-phosphate -> CDP-1,2-dioctadec-11-enoylglycerol + Diphosphate  (cytosol)
   Genes: Fusobacterium_necrogenes_NCTC10723__.RAST.CDS.1487

106. Phosphatidylglycerol synthase (n-C18:1), EC 2.7.8.5
   CDP-1,2-dioctadec-11-enoylglycerol + Glycerol 3-phosphate -> CMP + proton + Phosphatidylglycerophosphate (dioctadec-11-enoyl, n-C18:1)  (cytosol)
   Genes: Fusobacterium_necrogenes_NCTC10723__.RAST.CDS.936 or Fusobacterium_necrogenes_NCTC10723__.RAST.CDS.873

107. phosphatidylglycerol phosphate phosphatase (n-C18:1), EC 3.1.3.27
   Water + Phosphatidylglycerophosphate (dioctadec-11-enoyl, n-C18:1) -> Phosphatidylglycerol (dioctadec-11-enoyl, n-C18:1) + hydrogenphosphate  (cytosol)
   Genes: Fusobacterium_necrogenes_NCTC10723__.RAST.CDS.321

108. Phosphatidylserine syntase (n-C18:1), EC 2.7.8.8
   CDP-1,2-dioctadec-11-enoylglycerol + L-serine -> CMP + proton + phosphatidylserine (dioctadec-11-enoyl, n-C18:1)  (cytosol)
   Genes: Fusobacterium_necrogenes_NCTC10723__.RAST.CDS.1087

109. Phosphatidylserine decarboxylase (n-C18:1), EC 4.1.1.65
   proton + phosphatidylserine (dioctadec-11-enoyl, n-C18:1) -> Carbon dioxide + phosphatidylethanolamine (dioctadec-11-enoyl, n-C18:1)  (cytosol)
   Genes: Fusobacterium_necrogenes_NCTC10723__.RAST.CDS.980

110. Glycerophosphodiester Phosphodiesterase (Glycerophosphocholine), EC 3.1.4.2, 3.1.4.46
   sn-Glycero-3-phosphocholine + Water -> Choline + Glycerol 3-phosphate + proton  (cytosol)
   Genes: Fusobacterium_necrogenes_NCTC10723__.RAST.CDS.284

111. glycerol-3-phosphate acyltransferase (C12:0), EC 2.3.1.15
   Dodecanoyl-ACP (n-C12:0ACP) + Glycerol 3-phosphate -> 1-acyl-sn-glycerol 3-phosphate(2-) + acyl carrier protein  (cytosol)
   Genes: Fusobacterium_necrogenes_NCTC10723__.RAST.CDS.941 and Fusobacterium_necrogenes_NCTC10723__.RAST.CDS.88

112. 1-tetradecanoyl-sn-glycerol 3-phosphate O-acyltransferase (n-C12:0), EC 2.3.1.51
   1-acyl-sn-glycerol 3-phosphate(2-) + Dodecanoyl-ACP (n-C12:0ACP) -> acyl carrier protein + 1,2-didodecanoyl-sn-glycerol 3-phosphate  (cytosol)
   Genes: Fusobacterium_necrogenes_NCTC10723__.RAST.CDS.1686

113. glycerol-3-phosphate acyltransferase (C14:0), EC 2.3.1.15
   Glycerol 3-phosphate + Myristoyl-ACP (n-C14:0ACP) -> 1-tetradecanoyl-sn-glycerol 3-phosphate + acyl carrier protein  (cytosol)
   Genes: Fusobacterium_necrogenes_NCTC10723__.RAST.CDS.941 and Fusobacterium_necrogenes_NCTC10723__.RAST.CDS.88

114. 1-tetradecanoyl-sn-glycerol 3-phosphate O-acyltransferase (n-C14:0), EC 2.3.1.51
   1-tetradecanoyl-sn-glycerol 3-phosphate + Myristoyl-ACP (n-C14:0ACP) -> acyl carrier protein + 1,2-ditetradecanoyl-sn-glycerol 3-phosphate  (cytosol)
   Genes: Fusobacterium_necrogenes_NCTC10723__.RAST.CDS.1686

115. glycerol-3-phosphate acyltransferase (C14:1), EC 2.3.1.15
   Glycerol 3-phosphate + cis-tetradec-7-enoyl-[acyl-carrier protein] (n-C14:1) -> 1-tetradec-7-enoyl-sn-glycerol 3-phosphate + acyl carrier protein  (cytosol)
   Genes: Fusobacterium_necrogenes_NCTC10723__.RAST.CDS.88 and Fusobacterium_necrogenes_NCTC10723__.RAST.CDS.941

116. 1-tetradec-7-enoyl-sn-glycerol 3-phosphate O-acyltransferase (n-C14:1), EC 2.3.1.51
   1-tetradec-7-enoyl-sn-glycerol 3-phosphate + cis-tetradec-7-enoyl-[acyl-carrier protein] (n-C14:1) -> acyl carrier protein + 1,2-ditetradec-7-enoyl-sn-glycerol 3-phosphate  (cytosol)
   Genes: Fusobacterium_necrogenes_NCTC10723__.RAST.CDS.1686

117. glycerol-3-phosphate acyltransferase (C16:0), EC 2.3.1.15
   Glycerol 3-phosphate + Palmitoyl-ACP (n-C16:0ACP) -> 1-hexadecanoyl-sn-glycerol 3-phosphate + acyl carrier protein  (cytosol)
   Genes: Fusobacterium_necrogenes_NCTC10723__.RAST.CDS.88 and Fusobacterium_necrogenes_NCTC10723__.RAST.CDS.941

118. 1-hexadecanoyl-sn-glycerol 3-phosphate O-acyltransferase (n-C16:0), EC 2.3.1.51
   1-hexadecanoyl-sn-glycerol 3-phosphate + Palmitoyl-ACP (n-C16:0ACP) -> acyl carrier protein + 1,2-dihexadecanoyl-sn-glycerol 3-phosphate  (cytosol)
   Genes: Fusobacterium_necrogenes_NCTC10723__.RAST.CDS.1686

119. glycerol-3-phosphate acyltransferase (C16:1), EC 2.3.1.15
   Glycerol 3-phosphate + cis-hexadec-9-enoyl-[acyl-carrier protein] (n-C16:1) -> 1-hexadec-9-enoyl-sn-glycerol 3-phosphate + acyl carrier protein  (cytosol)
   Genes: Fusobacterium_necrogenes_NCTC10723__.RAST.CDS.941 and Fusobacterium_necrogenes_NCTC10723__.RAST.CDS.88

120. 1-hexadec-7-enoyl-sn-glycerol 3-phosphate O-acyltransferase (n-C16:1), EC 2.3.1.51
   1-hexadec-9-enoyl-sn-glycerol 3-phosphate + cis-hexadec-9-enoyl-[acyl-carrier protein] (n-C16:1) -> acyl carrier protein + 1,2-dihexadec-9-enoyl-sn-glycerol 3-phosphate  (cytosol)
   Genes: Fusobacterium_necrogenes_NCTC10723__.RAST.CDS.1686

121. glycerol-3-phosphate acyltransferase (C18:0), EC 2.3.1.15
   Glycerol 3-phosphate + Octadecanoyl-ACP (n-C18:0ACP) -> 1-octadecanoyl-sn-glycerol 3-phosphate + acyl carrier protein  (cytosol)
   Genes: Fusobacterium_necrogenes_NCTC10723__.RAST.CDS.88 and Fusobacterium_necrogenes_NCTC10723__.RAST.CDS.941

122. 1-octadecanoyl-sn-glycerol 3-phosphate O-acyltransferase (n-C18:0), EC 2.3.1.51
   1-octadecanoyl-sn-glycerol 3-phosphate + Octadecanoyl-ACP (n-C18:0ACP) -> acyl carrier protein + 1,2-dioctadecanoyl-sn-glycerol 3-phosphate  (cytosol)
   Genes: Fusobacterium_necrogenes_NCTC10723__.RAST.CDS.1686

123. glycerol-3-phosphate acyltransferase (C18:1), EC 2.3.1.15
   Glycerol 3-phosphate + cis-octadec-11-enoyl-[acyl-carrier protein] (n-C18:1) -> 1-octadec-11-enoyl-sn-glycerol 3-phosphate + acyl carrier protein  (cytosol)
   Genes: Fusobacterium_necrogenes_NCTC10723__.RAST.CDS.941 and Fusobacterium_necrogenes_NCTC10723__.RAST.CDS.88

124. 1-octadec-7-enoyl-sn-glycerol 3-phosphate O-acyltransferase (n-C18:1), EC 2.3.1.51
   1-octadec-11-enoyl-sn-glycerol 3-phosphate + cis-octadec-11-enoyl-[acyl-carrier protein] (n-C18:1) -> acyl carrier protein + 1,2-dioctadec-11-enoyl-sn-glycerol 3-phosphate  (cytosol)
   Genes: Fusobacterium_necrogenes_NCTC10723__.RAST.CDS.1686

125. Glycerol-3-Phosphate Dehydrogenase (NAD), EC 1.1.1.94
   Glycerol 3-phosphate + Nicotinamide adenine dinucleotide <-> Dihydroxyacetone phosphate + proton + Nicotinamide adenine dinucleotide - reduced  (cytosol)
   Genes: Fusobacterium_necrogenes_NCTC10723__.RAST.CDS.942

126. glycerol-3-phosphate dehydrogenase (NADP), EC 1.1.1.94
   Glycerol 3-phosphate + Nicotinamide adenine dinucleotide phosphate -> Dihydroxyacetone phosphate + proton + Nicotinamide adenine dinucleotide phosphate - reduced  (cytosol)
   Genes: Fusobacterium_necrogenes_NCTC10723__.RAST.CDS.942

127. Glycerophosphodiester phosphodiesterase (Glycerophosphoethanolamine), EC 3.1.4.46
   sn-Glycero-3-phosphoethanolamine + Water -> Ethanolamine + Glycerol 3-phosphate + proton  (cytosol)
   Genes: Fusobacterium_necrogenes_NCTC10723__.RAST.CDS.284

128. Glycerophosphodiester phosphodiesterase (Glycerophosphoglycerol), EC 3.1.4.46
   Glycerophosphoglycerol + Water -> Glycerol 3-phosphate + Glycerol + proton  (cytosol)
   Genes: Fusobacterium_necrogenes_NCTC10723__.RAST.CDS.284

129. anteisoheptadecanoyl-Diacylglycerol kinase, EC 2.7.1.107
   1,2-Dianteisoheptadecanoyl-sn-glycerol + ATP -> ADP + proton + 1,2-dianteisoheptadecanoyl-sn-glycerol 3-phosphate (14-methyl-hexadecanoyl, anteiso-C17)  (cytosol)
   Genes: Fusobacterium_necrogenes_NCTC10723__.RAST.CDS.1042

130. anteisopentadecanoyl-Diacylglycerol kinase, EC 2.7.1.107
   1,2-Dianteisopentadecanoyl-sn-glycerol + ATP -> ADP + proton + 1,2-dianteisopentadecanoyl-sn-glycerol 3-phosphate (12-methyl-tetradecanoyl, anteiso-C15)  (cytosol)
   Genes: Fusobacterium_necrogenes_NCTC10723__.RAST.CDS.1042

131. isoheptadecanoyl-Diacylglycerol kinase, EC 2.7.1.107
   1,2-Diisoheptadecanoyl-sn-glycerol + ATP -> ADP + proton + 1,2-diisoheptadecanoyl-sn-glycerol 3-phosphate (15-methyl-hexadecanoyl, iso-C17)  (cytosol)
   Genes: Fusobacterium_necrogenes_NCTC10723__.RAST.CDS.1042

132. isohexadecanoyl-Diacylglycerol kinase, EC 2.7.1.107
   1,2-Diisohexadecanoyl-sn-glycerol + ATP -> ADP + proton + 1,2-diisohexadecanoyl-sn-glycerol 3-phosphate (14-methyl-pentadecanoyl, iso-C16)  (cytosol)
   Genes: Fusobacterium_necrogenes_NCTC10723__.RAST.CDS.1042

133. isopentadecanoyl-Diacylglycerol kinase, EC 2.7.1.107
   1,2-Diisopentadecanoyl-sn-glycerol + ATP -> ADP + proton + 1,2-diisopentadecanoyl-sn-glycerol 3-phosphate (13-methyl-tetradecanoyl, iso-C15)  (cytosol)
   Genes: Fusobacterium_necrogenes_NCTC10723__.RAST.CDS.1042

134. isotetradecanoyl-Diacylglycerol kinase, EC 2.7.1.107
   1,2-Diisotetradecanoyl-sn-glycerol + ATP -> ADP + proton + 1,2-diisotetradecanoyl-sn-glycerol 3-phosphate (12-methyl-tridecanoyl, iso-C14)  (cytosol)
   Genes: Fusobacterium_necrogenes_NCTC10723__.RAST.CDS.1042

Subsystem: Glycerophospholipid metabolism